Transport reactions in Homo sapiens (part 7 of 33)
Subsystem of ecHumanGEM_batch (ecModels, model), a genome-scale metabolic model of Homo sapiens. It holds 8141 reactions and 608 genes.

1220. Coprostanol transport via bicarbonate countertransport
   HCO3- [cytosol] + Coprostanol [extracellular] -> HCO3- [extracellular] + Coprostanol [cytosol]
   Genes: SLCO1B3 or SLCO1B1 or SLC51A or SLC51B

1221. Coprostanol ABC bile acid transporter
   ATP [cytosol] + H2O [cytosol] + Coprostanol [cytosol] -> ADP [cytosol] + H+ [cytosol] + Pi [cytosol] + Coprostanol [extracellular]
   Genes: ABCC2 or ABCB11 or ABCC3 or ABCC4

1222. Coprostanol transport via sodium cotransport
   2 Na+ [extracellular] + Coprostanol [extracellular] -> 2 Na+ [cytosol] + Coprostanol [cytosol]
   Genes: SLC10A1 or SLC10A2

1223. Deoxycholic acid 3-sulfate transport via bicarbonate countertransport (reversible)
   HCO3- [extracellular] + Deoxycholic acid 3-sulfate [cytosol] -> HCO3- [cytosol] + Deoxycholic acid 3-sulfate [extracellular]
   Genes: SLCO1B3 or SLCO1B1

1224. Deoxycholic acid 3-sulfate transport via bicarbonate countertransport
   HCO3- [cytosol] + Deoxycholic acid 3-sulfate [extracellular] -> HCO3- [extracellular] + Deoxycholic acid 3-sulfate [cytosol]
   Genes: SLCO1B3 or SLCO1B1

1225. Deoxycholic acid 3-sulfate ABC bile acid transporter
   ATP [cytosol] + H2O [cytosol] + Deoxycholic acid 3-sulfate [cytosol] -> ADP [cytosol] + H+ [cytosol] + Pi [cytosol] + Deoxycholic acid 3-sulfate [extracellular]
   Genes: ABCC2 or ABCC3 or ABCG2 or ABCC4

1226. Glycocholic acid 3-sulfate transport via bicarbonate countertransport (reversible)
   HCO3- [extracellular] + Glycocholic acid 3-sulfate [cytosol] -> HCO3- [cytosol] + Glycocholic acid 3-sulfate [extracellular]
   Genes: SLCO1B3 or SLCO1B1

1227. Glycocholic acid 3-sulfate transport via bicarbonate countertransport
   HCO3- [cytosol] + Glycocholic acid 3-sulfate [extracellular] -> HCO3- [extracellular] + Glycocholic acid 3-sulfate [cytosol]
   Genes: SLCO1B3 or SLCO1B1

1228. Glycocholic acid 3-sulfate ABC bile acid transporter
   ATP [cytosol] + H2O [cytosol] + Glycocholic acid 3-sulfate [cytosol] -> ADP [cytosol] + H+ [cytosol] + Pi [cytosol] + Glycocholic acid 3-sulfate [extracellular]
   Genes: ABCC2 or ABCC3 or ABCG2 or ABCC4

1229. Glycochenodeoxycholic acid 3-sulfate via bicarbonate countertransport (reversible)
   HCO3- [extracellular] + Glycochenodeoxycholic acid 3-sulfate [cytosol] -> HCO3- [cytosol] + Glycochenodeoxycholic acid 3-sulfate [extracellular]
   Genes: SLCO1B3 or SLCO1B1

1230. Glycochenodeoxycholic acid 3-sulfate via bicarbonate countertransport
   HCO3- [cytosol] + Glycochenodeoxycholic acid 3-sulfate [extracellular] -> HCO3- [extracellular] + Glycochenodeoxycholic acid 3-sulfate [cytosol]
   Genes: SLCO1B3 or SLCO1B1

1231. Glycochenodeoxycholic acid 3-sulfate ABC bile acid transporter
   ATP [cytosol] + H2O [cytosol] + Glycochenodeoxycholic acid 3-sulfate [cytosol] -> ADP [cytosol] + H+ [cytosol] + Pi [cytosol] + Glycochenodeoxycholic acid 3-sulfate [extracellular]
   Genes: ABCC2 or ABCC3 or ABCG2 or ABCC4

1232. Glycodeoxycholic acid 3-sulfate via bicarbonate countertransport (reversible)
   HCO3- [extracellular] + Glycodeoxycholic acid 3-sulfate [cytosol] -> HCO3- [cytosol] + Glycodeoxycholic acid 3-sulfate [extracellular]
   Genes: SLCO1B3 or SLCO1B1

1233. Glycodeoxycholic acid 3-sulfate via bicarbonate countertransport
   HCO3- [cytosol] + Glycodeoxycholic acid 3-sulfate [extracellular] -> HCO3- [extracellular] + Glycodeoxycholic acid 3-sulfate [cytosol]
   Genes: SLCO1B3 or SLCO1B1

1234. Glycodeoxycholic acid 3-sulfate ABC bile acid transporter
   ATP [cytosol] + H2O [cytosol] + Glycodeoxycholic acid 3-sulfate [cytosol] -> ADP [cytosol] + H+ [cytosol] + Pi [cytosol] + Glycodeoxycholic acid 3-sulfate [extracellular]
   Genes: ABCC2 or ABCC3 or ABCG2 or ABCC4

1235. Glycoursodeoxycholic acid 3-sulfate via bicarbonate countertransport (reversible)
   HCO3- [extracellular] + Glycoursodeoxycholic acid 3-sulfate [cytosol] -> HCO3- [cytosol] + Glycoursodeoxycholic acid 3-sulfate [extracellular]
   Genes: SLCO1B3 or SLCO1B1

1236. Glycoursodeoxycholic acid 3-sulfate via bicarbonate countertransport
   HCO3- [cytosol] + Glycoursodeoxycholic acid 3-sulfate [extracellular] -> HCO3- [extracellular] + Glycoursodeoxycholic acid 3-sulfate [cytosol]
   Genes: SLCO1B3 or SLCO1B1

1237. Glycoursodeoxycholic acid 3-sulfate ABC bile acid transporter
   ATP [cytosol] + H2O [cytosol] + Glycoursodeoxycholic acid 3-sulfate [cytosol] -> ADP [cytosol] + H+ [cytosol] + Pi [cytosol] + Glycoursodeoxycholic acid 3-sulfate [extracellular]
   Genes: ABCC2 or ABCC3 or ABCG2 or ABCC4

1238. hyocholic acid transport via bicarbonate countertransport (reversible)
   HCO3- [extracellular] + Hyocholic acid; gamma-Muricholate [cytosol] -> HCO3- [cytosol] + Hyocholic acid; gamma-Muricholate [extracellular]
   Genes: SLCO1B3 or SLCO1B1 or SLC51A or SLC51B

1239. hyocholic acid transport via bicarbonate countertransport
   HCO3- [cytosol] + Hyocholic acid; gamma-Muricholate [extracellular] -> HCO3- [extracellular] + Hyocholic acid; gamma-Muricholate [cytosol]
   Genes: SLCO1B3 or SLCO1B1 or SLC51A or SLC51B

1240. hyocholic acid ABC bile acid transporter
   ATP [cytosol] + H2O [cytosol] + Hyocholic acid; gamma-Muricholate [cytosol] -> ADP [cytosol] + H+ [cytosol] + Pi [cytosol] + Hyocholic acid; gamma-Muricholate [extracellular]
   Genes: ABCC2 or ABCB11 or ABCC3

1241. hyocholic acid transport via sodium cotransport
   2 Na+ [extracellular] + Hyocholic acid; gamma-Muricholate [extracellular] -> 2 Na+ [cytosol] + Hyocholic acid; gamma-Muricholate [cytosol]
   Genes: SLC10A1 or SLC10A2

1242. Bile salt transport (hyocholic acid)
   Hyocholic acid; gamma-Muricholate [cytosol] -> Hyocholic acid; gamma-Muricholate [endoplasmic reticulum]

1243. Bile salt transport (hyocholic acid) (reversible)
   Hyocholic acid; gamma-Muricholate [endoplasmic reticulum] -> Hyocholic acid; gamma-Muricholate [cytosol]

1244. Isochenodeoxycholic acid transport via bicarbonate countertransport (reversible)
   HCO3- [extracellular] + Isochenodeoxycholic acid; 3beta,7alpha-Dihydroxy-5beta-cholanic acid [cytosol] -> HCO3- [cytosol] + Isochenodeoxycholic acid; 3beta,7alpha-Dihydroxy-5beta-cholanic acid [extracellular]
   Genes: SLCO1B3 or SLCO1B1 or SLC51A or SLC51B

1245. Isochenodeoxycholic acid transport via bicarbonate countertransport
   HCO3- [cytosol] + Isochenodeoxycholic acid; 3beta,7alpha-Dihydroxy-5beta-cholanic acid [extracellular] -> HCO3- [extracellular] + Isochenodeoxycholic acid; 3beta,7alpha-Dihydroxy-5beta-cholanic acid [cytosol]
   Genes: SLCO1B3 or SLCO1B1 or SLC51A or SLC51B

1246. Isochenodeoxycholic acid ABC bile acid transporter
   ATP [cytosol] + H2O [cytosol] + Isochenodeoxycholic acid; 3beta,7alpha-Dihydroxy-5beta-cholanic acid [cytosol] -> ADP [cytosol] + H+ [cytosol] + Pi [cytosol] + Isochenodeoxycholic acid; 3beta,7alpha-Dihydroxy-5beta-cholanic acid [extracellular]
   Genes: ABCC2 or ABCB11 or ABCC3 or ABCC4

1247. Isochenodeoxycholic acid transport via sodium cotransport
   2 Na+ [extracellular] + Isochenodeoxycholic acid; 3beta,7alpha-Dihydroxy-5beta-cholanic acid [extracellular] -> 2 Na+ [cytosol] + Isochenodeoxycholic acid; 3beta,7alpha-Dihydroxy-5beta-cholanic acid [cytosol]
   Genes: SLC10A1 or SLC10A2

1248. Isocholic acid transport via bicarbonate countertransport (reversible)
   HCO3- [extracellular] + Isochenodeoxycholic acid; 3beta,7alpha,12alpha-Trihydroxy-5beta-cholanic acid [cytosol] -> HCO3- [cytosol] + Isochenodeoxycholic acid; 3beta,7alpha,12alpha-Trihydroxy-5beta-cholanic acid [extracellular]
   Genes: SLCO1B3 or SLCO1B1 or SLC51A or SLC51B

1249. Isocholic acid transport via bicarbonate countertransport
   HCO3- [cytosol] + Isochenodeoxycholic acid; 3beta,7alpha,12alpha-Trihydroxy-5beta-cholanic acid [extracellular] -> HCO3- [extracellular] + Isochenodeoxycholic acid; 3beta,7alpha,12alpha-Trihydroxy-5beta-cholanic acid [cytosol]
   Genes: SLCO1B3 or SLCO1B1 or SLC51A or SLC51B

1250. Isocholic acid ABC bile acid transporter
   ATP [cytosol] + H2O [cytosol] + Isochenodeoxycholic acid; 3beta,7alpha,12alpha-Trihydroxy-5beta-cholanic acid [cytosol] -> ADP [cytosol] + H+ [cytosol] + Pi [cytosol] + Isochenodeoxycholic acid; 3beta,7alpha,12alpha-Trihydroxy-5beta-cholanic acid [extracellular]
   Genes: ABCC2 or ABCB11 or ABCC3 or ABCC4

1251. Isocholic acid transport via sodium cotransport
   2 Na+ [extracellular] + Isochenodeoxycholic acid; 3beta,7alpha,12alpha-Trihydroxy-5beta-cholanic acid [extracellular] -> 2 Na+ [cytosol] + Isochenodeoxycholic acid; 3beta,7alpha,12alpha-Trihydroxy-5beta-cholanic acid [cytosol]
   Genes: SLC10A1 or SLC10A2

1252. Lithocholic acid 3-sulfate transport via bicarbonate countertransport (reversible)
   HCO3- [extracellular] + Lithocholic acid 3-sulfate [cytosol] -> HCO3- [cytosol] + Lithocholic acid 3-sulfate [extracellular]
   Genes: SLCO1B3 or SLCO1B1

1253. Lithocholic acid 3-sulfate transport via bicarbonate countertransport
   HCO3- [cytosol] + Lithocholic acid 3-sulfate [extracellular] -> HCO3- [extracellular] + Lithocholic acid 3-sulfate [cytosol]
   Genes: SLCO1B3 or SLCO1B1

1254. Lithocholic acid 3-sulfate ABC bile acid transporter
   ATP [cytosol] + H2O [cytosol] + Lithocholic acid 3-sulfate [cytosol] -> ADP [cytosol] + H+ [cytosol] + Pi [cytosol] + Lithocholic acid 3-sulfate [extracellular]
   Genes: ABCC2 or ABCC3 or ABCG2 or ABCC4

1255. Taurocholic acid 3-sulfate transport via bicarbonate countertransport (reversible)
   HCO3- [extracellular] + Taurocholic acid 3-sulfate [cytosol] -> HCO3- [cytosol] + Taurocholic acid 3-sulfate [extracellular]
   Genes: SLCO1B3 or SLCO1B1

1256. HMR_6207
   HCO3- [cytosol] + prostaglandin G2 [extracellular] + S-glutathionyl-ethacrynic acid [cytosol] -> HCO3- [extracellular] + prostaglandin G2 [cytosol] + S-glutathionyl-ethacrynic acid [extracellular]
   Genes: SLCO1B1

1257. Taurochenodeoxycholic acid 3-sulfate transport via bicarbonate countertransport (reversible)
   HCO3- [extracellular] + Taurochenodeoxycholic acid 3-sulfate [cytosol] -> HCO3- [cytosol] + Taurochenodeoxycholic acid 3-sulfate [extracellular]
   Genes: SLCO1B3 or SLCO1B1

1258. HMR_6209
   HCO3- [cytosol] + prostaglandin H2 [extracellular] + S-glutathionyl-2-4-dinitrobenzene [cytosol] -> HCO3- [extracellular] + prostaglandin H2 [cytosol] + S-glutathionyl-2-4-dinitrobenzene [extracellular]
   Genes: SLCO1B1

1259. Taurodeoxycholic acid 3-sulfate transport via bicarbonate countertransport (reversible)
   HCO3- [extracellular] + Taurodeoxycholic acid 3-sulfate [cytosol] -> HCO3- [cytosol] + Taurodeoxycholic acid 3-sulfate [extracellular]
   Genes: SLCO1B3 or SLCO1B1

1260. HMR_6210
   HCO3- [cytosol] + prostaglandin H2 [extracellular] + S-glutathionyl-ethacrynic acid [cytosol] -> HCO3- [extracellular] + prostaglandin H2 [cytosol] + S-glutathionyl-ethacrynic acid [extracellular]
   Genes: SLCO1B1

1261. taurohyocholic acid transport via bicarbonate countertransport (reversible)
   HCO3- [extracellular] + Taurohyocholic acid; N-(3alpha,6alpha,7alpha-Trihydroxy-5beta-cholan-24-oyl)taurine [cytosol] -> HCO3- [cytosol] + Taurohyocholic acid; N-(3alpha,6alpha,7alpha-Trihydroxy-5beta-cholan-24-oyl)taurine [extracellular]
   Genes: SLCO1B3 or SLCO1B1 or SLC51A or SLC51B

1262. HMR_6212
   HCO3- [cytosol] + prostaglandin I2 [extracellular] + S-glutathionyl-2-4-dinitrobenzene [cytosol] -> HCO3- [extracellular] + prostaglandin I2 [cytosol] + S-glutathionyl-2-4-dinitrobenzene [extracellular]
   Genes: SLCO1B1

1263. Tauroursodeoxycholic acid 3-sulfate transport via bicarbonate countertransport (reversible)
   HCO3- [extracellular] + Tauroursodeoxycholic acid 3-sulfate [cytosol] -> HCO3- [cytosol] + Tauroursodeoxycholic acid 3-sulfate [extracellular]
   Genes: SLCO1B3 or SLCO1B1

1264. HMR_6213
   HCO3- [cytosol] + prostaglandin I2 [extracellular] + S-glutathionyl-ethacrynic acid [cytosol] -> HCO3- [extracellular] + prostaglandin I2 [cytosol] + S-glutathionyl-ethacrynic acid [extracellular]
   Genes: SLCO1B1

1265. Ursocholic acid transport via bicarbonate countertransport (reversible)
   HCO3- [extracellular] + Ursocholic acid; 3alpha,7beta,12alpha-Trihydroxy-5beta-cholan-24-oic acid; 3alpha,7beta,12alpha-Trihydroxy-5beta-cholanic acid; 7beta-Hydroxyisocholic acid; 7-Epicholic acid [cytosol] -> HCO3- [cytosol] + Ursocholic acid; 3alpha,7beta,12alpha-Trihydroxy-5beta-cholan-24-oic acid; 3alpha,7beta,12alpha-Trihydroxy-5beta-cholanic acid; 7beta-Hydroxyisocholic acid; 7-Epicholic acid [extracellular]
   Genes: SLCO1B3 or SLCO1B1 or SLC51A or SLC51B

1266. HMR_6532
   2 chloride [extracellular] + HCO3- [cytosol] -> 2 chloride [cytosol] + HCO3- [extracellular]
   Genes: SLC4A8 or SLC4A10 or SLC26A6

1267. Ursodeoxycholic acid 3-sulfate transport via bicarbonate countertransport (reversible)
   HCO3- [extracellular] + Ursodeoxycholic acid 3-sulfate [cytosol] -> HCO3- [cytosol] + Ursodeoxycholic acid 3-sulfate [extracellular]
   Genes: SLCO1B3 or SLCO1B1

1268. HMR_6534
   chloride [extracellular] + 2 HCO3- [cytosol] -> chloride [cytosol] + 2 HCO3- [extracellular]
   Genes: SLC26A8 or SLC26A7 or SLC26A2 or SLC26A9

1269. Ursodeoxycholic acid transport via bicarbonate countertransport (reversible)
   HCO3- [extracellular] + ursodeoxycholate [cytosol] -> HCO3- [cytosol] + ursodeoxycholate [extracellular]
   Genes: SLCO1B3 or SLCO1B1 or SLC51A or SLC51B

1270. HMR_7651
   estradiol-17beta 3-glucuronide [extracellular] + HCO3- [cytosol] -> estradiol-17beta 3-glucuronide [cytosol] + HCO3- [extracellular]
   Genes: SLCO1A2 or SLCO4A1 or SLCO1B3 or SLCO1B1 or SLCO1C1

1271. HMR_7650
   ATP [cytosol] + estradiol-17beta 3-glucuronide [cytosol] + H2O [cytosol] -> ADP [cytosol] + estradiol-17beta 3-glucuronide [extracellular] + H+ [cytosol] + Pi [cytosol]
   Genes: ABCC4

1272. 17Beta-Estradiol 3-Glucosiduronic Acid Transport by ABCa8
   ATP [cytosol] + estradiol-17beta 3-glucuronide [extracellular] + H2O [cytosol] -> ADP [cytosol] + estradiol-17beta 3-glucuronide [cytosol] + H+ [cytosol] + Pi [cytosol]
   Genes: ABCA8

1273. HMR_7649
   estradiol-17beta 3-glucuronide [cytosol] -> estradiol-17beta 3-glucuronide [endoplasmic reticulum]
   Genes: SLCO1A2 or SLCO4A1 or SLCO1B3 or SLCO1B1 or SLCO1C1

1274. (reversible)
   estradiol-17beta 3-glucuronide [endoplasmic reticulum] -> estradiol-17beta 3-glucuronide [cytosol]
   Genes: SLCO1A2 or SLCO4A1 or SLCO1B3 or SLCO1B1 or SLCO1C1

1275. HMR_7902
   2 HCO3- [cytosol] + oxalate [extracellular] -> 2 HCO3- [extracellular] + oxalate [cytosol]
   Genes: SLC26A3 or SLC26A1 or SLC26A2

1276. HMR_6531
   2 chloride [extracellular] + oxalate [cytosol] -> 2 chloride [cytosol] + oxalate [extracellular]
   Genes: SLC26A6

1277. HMR_8736
   oxalate [cytosol] + 2 sulfate [extracellular] -> oxalate [extracellular] + 2 sulfate [cytosol]
   Genes: SLC26A6

1278. HMR_1913
   2 ATP [cytosol] + 2 H2O [cytosol] + sulfate [cytosol] -> 2 ADP [cytosol] + 2 H+ [cytosol] + 2 Pi [cytosol] + sulfate [extracellular]

1279. HMR_7699
   2 Na+ [extracellular] + sulfate [extracellular] -> 2 Na+ [cytosol] + sulfate [cytosol]
   Genes: SLC13A1 or SLC13A4

1280. HMR_6530
   chloride [extracellular] + 2 sulfate [cytosol] -> chloride [cytosol] + 2 sulfate [extracellular]
   Genes: SLC26A6

1281. HMR_7700
   3 Na+ [extracellular] + sulfate [extracellular] -> 3 Na+ [cytosol] + sulfate [cytosol]
   Genes: SLC13A1

1282. HMR_7770
   sulfate [cytosol] -> sulfate [lysosome]

1283. (reversible)
   sulfate [lysosome] -> sulfate [cytosol]

1284. Active Transport, EC 4.1.3.6
   ATP [cytosol] + H2O [cytosol] + sulfate [cytosol] -> ADP [cytosol] + H+ [cytosol] + Pi [cytosol] + sulfate [extracellular]

1285. HMR_9590
   2 H+ [extracellular] + sulfate [extracellular] -> 2 H+ [cytosol] + sulfate [cytosol]
   Genes: SLC26A1 or SLC26A2

1286. Transport of 5-Hydroxyindoleacetate
   sulfate [cytosol] + 5-hydroxyindoleacetate [extracellular] -> 5-hydroxyindoleacetate [cytosol] + sulfate [extracellular]
   Genes: SLC4A1

1287. Transport of 5-Hydroxyindoleacetate  (reversible)
   5-hydroxyindoleacetate [cytosol] + sulfate [extracellular] -> sulfate [cytosol] + 5-hydroxyindoleacetate [extracellular]
   Genes: SLC4A1

1288. Transport of Quinolinic Acid
   sulfate [cytosol] + quinolinate [extracellular] -> quinolinate [cytosol] + sulfate [extracellular]
   Genes: SLC22A6

1289. Transport of Quinolinic Acid (reversible)
   quinolinate [cytosol] + sulfate [extracellular] -> sulfate [cytosol] + quinolinate [extracellular]
   Genes: SLC22A6

1290. (reversible)
   succinate [mitochondria] + sulfate [cytosol] -> succinate [cytosol] + sulfate [mitochondria]
   Genes: SLC25A10

1291. HMR_4862
   Pi [mitochondria] + succinate [cytosol] -> Pi [cytosol] + succinate [mitochondria]
   Genes: SLC25A10

1292. HMR_4854
   fumarate [cytosol] + succinate [mitochondria] -> fumarate [mitochondria] + succinate [cytosol]
   Genes: SLC25A10

1293. (reversible)
   fumarate [mitochondria] + succinate [cytosol] -> fumarate [cytosol] + succinate [mitochondria]
   Genes: SLC25A10

1294. HMR_3971
   fumarate [cytosol] + Pi [mitochondria] -> fumarate [mitochondria] + Pi [cytosol]
   Genes: SLC25A10

1295. (reversible)
   fumarate [mitochondria] + malate [cytosol] -> fumarate [cytosol] + malate [mitochondria]
   Genes: SLC25A11

1296. HMR_4855
   fumarate [cytosol] + malate [mitochondria] -> fumarate [mitochondria] + malate [cytosol]
   Genes: SLC25A11

1297. (reversible)
   fumarate [mitochondria] + thiosulfate [cytosol] -> fumarate [cytosol] + thiosulfate [mitochondria]
   Genes: SLC25A10

1298. HMR_6521
   fumarate [cytosol] + thiosulfate [mitochondria] -> fumarate [mitochondria] + thiosulfate [cytosol]
   Genes: SLC25A10

1299. (reversible)
   fumarate [mitochondria] + sulfite [cytosol] -> fumarate [cytosol] + sulfite [mitochondria]
   Genes: SLC25A10

1300. HMR_8741
   fumarate [cytosol] + sulfite [mitochondria] -> fumarate [mitochondria] + sulfite [cytosol]
   Genes: SLC25A10

1301. (reversible)
   fumarate [mitochondria] + sulfate [cytosol] -> fumarate [cytosol] + sulfate [mitochondria]
   Genes: SLC25A10

1302. HMR_8742
   fumarate [cytosol] + sulfate [mitochondria] -> fumarate [mitochondria] + sulfate [cytosol]
   Genes: SLC25A10

1303. (reversible)
   malate [mitochondria] + sulfate [cytosol] -> malate [cytosol] + sulfate [mitochondria]
   Genes: SLC25A10

1304. HMR_4865
   malate [cytosol] + Pi [mitochondria] -> malate [mitochondria] + Pi [cytosol]
   Genes: SLC25A10

1305. HMR_3949
   malate [mitochondria] + OAA [cytosol] -> malate [cytosol] + OAA [mitochondria]

1306. HMR_4867
   malate [cytosol] + sulfate [mitochondria] -> malate [mitochondria] + sulfate [cytosol]
   Genes: SLC25A10

1307. HMR_6291
   H+ [cytosol] + isocitrate [cytosol] + malate [mitochondria] -> H+ [mitochondria] + isocitrate [mitochondria] + malate [cytosol]
   Genes: SLC25A1

1308. HMR_4972
   citrate [cytosol] + isocitrate [mitochondria] -> citrate [mitochondria] + isocitrate [cytosol]
   Genes: SLC25A1

1309. HMR 4964
   citrate [mitochondria] + H+ [mitochondria] + malate [cytosol] -> citrate [cytosol] + H+ [cytosol] + malate [mitochondria]
   Genes: SLC25A1

1310. HMR_6287
   citrate [cytosol] + H+ [cytosol] + succinate [mitochondria] -> citrate [mitochondria] + H+ [mitochondria] + succinate [cytosol]
   Genes: SLC25A1

1311. HMR_4971
   citrate [mitochondria] + PEP [cytosol] -> citrate [cytosol] + PEP [mitochondria]
   Genes: SLC25A1

1312. HMR_6288
   citrate [cytosol] + H+ [cytosol] + oxalate [mitochondria] -> citrate [mitochondria] + H+ [mitochondria] + oxalate [cytosol]
   Genes: SLC25A1

1313. Citratetransporter,mitochondrial
   citrate [mitochondria] -> citrate [cytosol]

1314. Citrate Transport, Mitochondrial, EC 4.2.1.56
   citrate [cytosol] + malate [mitochondria] -> citrate [mitochondria] + malate [cytosol]
   Genes: SLC25A1

1315. HMR_6276
   cis-aconitate [cytosol] + citrate [mitochondria] -> cis-aconitate [mitochondria] + citrate [cytosol]
   Genes: SLC25A1

1316. HMR_6298
   cis-aconitate [mitochondria] + PEP [cytosol] -> cis-aconitate [cytosol] + PEP [mitochondria]
   Genes: SLC25A1

1317. HMR_6277
   cis-aconitate [cytosol] + isocitrate [mitochondria] -> cis-aconitate [mitochondria] + isocitrate [cytosol]
   Genes: SLC25A1

1318. Mitochondrial Carrier (Mc) Tcdb:2.A.29.7.2
   cis-aconitate [mitochondria] + succinate [cytosol] -> cis-aconitate [cytosol] + succinate [mitochondria]
   Genes: SLC25A1

1319. HMR_6294
   cis-aconitate [cytosol] + H+ [cytosol] + succinate [mitochondria] -> cis-aconitate [mitochondria] + H+ [mitochondria] + succinate [cytosol]
   Genes: SLC25A1

1320. Mitochondrial Carrier (Mc) Tcdb:2.A.29.7.2
   cis-aconitate [mitochondria] + malate [cytosol] -> cis-aconitate [cytosol] + malate [mitochondria]
   Genes: SLC25A1

1321. HMR_6295
   cis-aconitate [cytosol] + H+ [cytosol] + malate [mitochondria] -> cis-aconitate [mitochondria] + H+ [mitochondria] + malate [cytosol]
   Genes: SLC25A1

1322. Mitochondrial Carrier (Mc) Tcdb:2.A.29.7.2
   cis-aconitate [mitochondria] + oxalate [cytosol] -> cis-aconitate [cytosol] + oxalate [mitochondria]
   Genes: SLC25A1

1323. HMR_6296
   cis-aconitate [cytosol] + H+ [cytosol] + oxalate [mitochondria] -> cis-aconitate [mitochondria] + H+ [mitochondria] + oxalate [cytosol]
   Genes: SLC25A1

1324. (reversible)
   cis-aconitate [mitochondria] + citrate [cytosol] -> cis-aconitate [cytosol] + citrate [mitochondria]
   Genes: SLC25A1

1325. Transport of Cis-Aconitate, Extracellular
   cis-aconitate [cytosol] + 3 Na+ [cytosol] -> 3 Na+ [extracellular] + cis-aconitate [extracellular]

1326. Transport of Cis-Aconitate, Extracellular (reversible)
   3 Na+ [extracellular] + cis-aconitate [extracellular] -> cis-aconitate [cytosol] + 3 Na+ [cytosol]

1327. (reversible)
   cis-aconitate [cytosol] + PEP [mitochondria] -> cis-aconitate [mitochondria] + PEP [cytosol]
   Genes: SLC25A1

1328. (reversible)
   cis-aconitate [mitochondria] + isocitrate [cytosol] -> cis-aconitate [cytosol] + isocitrate [mitochondria]
   Genes: SLC25A1

1329. Mitochondrial Carrier (Mc) Tcdb:2.A.29.7.2 (reversible)
   AKG [mitochondria] + cis-aconitate [cytosol] -> AKG [cytosol] + cis-aconitate [mitochondria]
   Genes: SLC25A1

1330. Mitochondrial Carrier (Mc) Tcdb:2.A.29.7.2 (reversible)
   cis-aconitate [cytosol] + succinate [mitochondria] -> cis-aconitate [mitochondria] + succinate [cytosol]
   Genes: SLC25A1

1331. HMR_4863
   succinate [cytosol] + sulfate [mitochondria] -> succinate [mitochondria] + sulfate [cytosol]
   Genes: SLC25A10

1332. HMR_6290
   H+ [cytosol] + isocitrate [cytosol] + succinate [mitochondria] -> H+ [mitochondria] + isocitrate [mitochondria] + succinate [cytosol]
   Genes: SLC25A1

1333. HMR_6297
   isocitrate [mitochondria] + PEP [cytosol] -> isocitrate [cytosol] + PEP [mitochondria]
   Genes: SLC25A1

1334. HMR_6292
   H+ [cytosol] + isocitrate [cytosol] + oxalate [mitochondria] -> H+ [mitochondria] + isocitrate [mitochondria] + oxalate [cytosol]
   Genes: SLC25A1

1335. Mitochondrial Carrier (Mc) Tcdb:2.A.29.7.2
   isocitrate [mitochondria] + malate [cytosol] -> isocitrate [cytosol] + malate [mitochondria]
   Genes: SLC25A1

1336. HMR_6986
   isocitrate [cytosol] -> isocitrate [peroxisome]

1337. (reversible)
   isocitrate [peroxisome] -> isocitrate [cytosol]

1338. (reversible)
   citrate [mitochondria] + isocitrate [cytosol] -> citrate [cytosol] + isocitrate [mitochondria]
   Genes: SLC25A1

1339. Mitochondrial Carrier (Mc) Tcdb:2.A.29.7.2
   citrate [cytosol] + succinate [mitochondria] -> citrate [mitochondria] + succinate [cytosol]
   Genes: SLC25A1

1340. Mitochondrial Carrier (Mc) Tcdb:2.A.29.7.2
   citrate [mitochondria] + oxalate [cytosol] -> citrate [cytosol] + oxalate [mitochondria]
   Genes: SLC25A1

1341. (reversible)
   citrate [cytosol] + PEP [mitochondria] -> citrate [mitochondria] + PEP [cytosol]
   Genes: SLC25A1

1342. Citrate Transport, Mitochondrial (reversible), EC 4.2.1.56
   citrate [mitochondria] + malate [cytosol] -> citrate [cytosol] + malate [mitochondria]
   Genes: SLC25A1

1343. Mitochondrial Carrier (Mc) Tcdb:2.A.29.7.2 (reversible)
   citrate [cytosol] + oxalate [mitochondria] -> citrate [mitochondria] + oxalate [cytosol]
   Genes: SLC25A1

1344. Mitochondrial Carrier (Mc) Tcdb:2.A.29.7.2 (reversible)
   citrate [mitochondria] + succinate [cytosol] -> citrate [cytosol] + succinate [mitochondria]
   Genes: SLC25A1

1345. (reversible)
   succinate [mitochondria] + sulfite [cytosol] -> succinate [cytosol] + sulfite [mitochondria]
   Genes: SLC25A10

1346. HMR_4864
   succinate [cytosol] + sulfite [mitochondria] -> succinate [mitochondria] + sulfite [cytosol]
   Genes: SLC25A10

1347. Mitochondrial Carrier (Mc) Tcdb:2.A.29.7.2 (reversible)
   isocitrate [cytosol] + succinate [mitochondria] -> isocitrate [mitochondria] + succinate [cytosol]
   Genes: SLC25A1

1348. Mitochondrial Carrier (Mc) Tcdb:2.A.29.7.2
   isocitrate [mitochondria] + succinate [cytosol] -> isocitrate [cytosol] + succinate [mitochondria]
   Genes: SLC25A1

1349. (reversible)
   isocitrate [cytosol] + PEP [mitochondria] -> isocitrate [mitochondria] + PEP [cytosol]
   Genes: SLC25A1

1350. Mitochondrial Carrier (Mc) Tcdb:2.A.29.7.2
   isocitrate [mitochondria] + oxalate [cytosol] -> isocitrate [cytosol] + oxalate [mitochondria]
   Genes: SLC25A1

1351. Mitochondrial Carrier (Mc) Tcdb:2.A.29.7.2 (reversible)
   isocitrate [cytosol] + malate [mitochondria] -> isocitrate [mitochondria] + malate [cytosol]
   Genes: SLC25A1

1352. HMR_4868
   malate [cytosol] + sulfite [mitochondria] -> malate [mitochondria] + sulfite [cytosol]
   Genes: SLC25A10

1353. (reversible)
   malate [mitochondria] + sulfite [cytosol] -> malate [cytosol] + sulfite [mitochondria]
   Genes: SLC25A10

1354. HMR_6522
   malate [cytosol] + thiosulfate [mitochondria] -> malate [mitochondria] + thiosulfate [cytosol]
   Genes: SLC25A10

1355. (reversible)
   malate [mitochondria] + thiosulfate [cytosol] -> malate [cytosol] + thiosulfate [mitochondria]
   Genes: SLC25A10

1356. Transport Reaction for Malate (reversible)
   malate [cytosol] -> malate [peroxisome]

1357. Transport Reaction for Malate
   malate [peroxisome] -> malate [cytosol]

1358. Transport of L-Malate (reversible)
   malate [cytosol] -> malate [extracellular]

1359. Transport of L-Malate
   malate [extracellular] -> malate [cytosol]

1360. Mitochondrial Carrier (Mc) Tcdb:2.A.29.7.2 (reversible)
   cis-aconitate [cytosol] + malate [mitochondria] -> cis-aconitate [mitochondria] + malate [cytosol]
   Genes: SLC25A1

1361. Transport of Methylmalonate, Antiport with Thio-Sulphate (reversible)
   thiosulfate [cytosol] + methylmalonate [extracellular] -> methylmalonate [cytosol] + thiosulfate [extracellular]

1362. HMR_3789
   methylmalonate [cytosol] -> methylmalonate [mitochondria]

1363. (reversible)
   methylmalonate [mitochondria] -> methylmalonate [cytosol]

1364. Transport of Methylmalonate, Antiport with Sulphite
   methylmalonate [cytosol] + sulfite [extracellular] -> sulfite [cytosol] + methylmalonate [extracellular]

1365. Transport of Methylmalonate, Antiport with Sulphite (reversible)
   sulfite [cytosol] + methylmalonate [extracellular] -> methylmalonate [cytosol] + sulfite [extracellular]

1366. Transport of Methylmalonate, Antiport with Sulphate
   methylmalonate [cytosol] + sulfate [extracellular] -> sulfate [cytosol] + methylmalonate [extracellular]

1367. Transport of Methylmalonate, Antiport with Sulphate (reversible)
   sulfate [cytosol] + methylmalonate [extracellular] -> methylmalonate [cytosol] + sulfate [extracellular]

1368. Transport of Methylmalonate, Antiport with Thio-Sulphate
   methylmalonate [cytosol] + thiosulfate [extracellular] -> thiosulfate [cytosol] + methylmalonate [extracellular]

1369. Transport of Methylmalonate, Antiport with Phsophate (reversible)
   Pi [cytosol] + methylmalonate [extracellular] -> methylmalonate [cytosol] + Pi [extracellular]

1370. Transport of Methylmalonate, Antiport with Phsophate
   methylmalonate [cytosol] + Pi [extracellular] -> Pi [cytosol] + methylmalonate [extracellular]

1371. (reversible)
   malonate [mitochondria] + sulfate [cytosol] -> malonate [cytosol] + sulfate [mitochondria]
   Genes: SLC25A10

1372. HMR 7903
   malonate [cytosol] -> malonate [extracellular]

1373. (reversible)
   malonate [extracellular] -> malonate [cytosol]

1374. HMR_4870
   malonate [cytosol] + Pi [mitochondria] -> malonate [mitochondria] + Pi [cytosol]
   Genes: SLC25A10

1375. (reversible)
   malonate [mitochondria] + sulfite [cytosol] -> malonate [cytosol] + sulfite [mitochondria]
   Genes: SLC25A10

1376. HMR_4871
   malonate [cytosol] + sulfate [mitochondria] -> malonate [mitochondria] + sulfate [cytosol]
   Genes: SLC25A10

1377. (reversible)
   sulfate [cytosol] -> sulfate [endoplasmic reticulum]

1378. HMR 9626
   sulfate [endoplasmic reticulum] -> sulfate [cytosol]

1379. HMR_4872
   malonate [cytosol] + sulfite [mitochondria] -> malonate [mitochondria] + sulfite [cytosol]
   Genes: SLC25A10

1380. HMR 3951
   Na+ [cytosol] + sulfite [cytosol] -> Na+ [extracellular] + sulfite [extracellular]

1381. (reversible)
   Na+ [extracellular] + sulfite [extracellular] -> Na+ [cytosol] + sulfite [cytosol]

1382. (No1)
   2 ferricytochrome C [mitochondria] + H2O [cytosol] + sulfite [cytosol] + 9.8853e-06 prot_P51687 [cytosol] -> 2 ferrocytochrome C [mitochondria] + 2 H+ [cytosol] + sulfate [cytosol]
   Genes: SUOX

1383. Malonate Transport, Antiport with Chloride
   chloride [extracellular] + malonate [cytosol] -> chloride [cytosol] + malonate [extracellular]

1384. Malonate Transport, Antiport with Bicarbonate (reversible)
   HCO3- [cytosol] + malonate [extracellular] -> HCO3- [extracellular] + malonate [cytosol]

1385. HMR_8853
   3 Na+ [extracellular] + thiosulfate [extracellular] -> 3 Na+ [cytosol] + thiosulfate [cytosol]
   Genes: SLC13A1

1386. Mitochondrial Carrier (Mc) Tcdb:2.A.29.7.2 (reversible)
   isocitrate [cytosol] + oxalate [mitochondria] -> isocitrate [mitochondria] + oxalate [cytosol]
   Genes: SLC25A1

1387. HMR_6331
   oxalate [cytosol] + Pi [mitochondria] -> oxalate [mitochondria] + Pi [cytosol]
   Genes: SLC25A10

1388. Mitochondrial Carrier (Mc) Tcdb:2.A.29.7.2 (reversible)
   cis-aconitate [cytosol] + oxalate [mitochondria] -> cis-aconitate [mitochondria] + oxalate [cytosol]
   Genes: SLC25A1

1389. Transport of Isocitrate (reversible)
   isocitrate [cytosol] -> isocitrate [extracellular]

1390. Transport of Isocitrate
   isocitrate [extracellular] -> isocitrate [cytosol]

1391. HMR_6987
   succinate [cytosol] -> succinate [peroxisome]

1392. (reversible)
   succinate [peroxisome] -> succinate [cytosol]

1393. Transport of Fumarate (reversible)
   fumarate [cytosol] -> fumarate [extracellular]

1394. Transport of Fumarate
   fumarate [extracellular] -> fumarate [cytosol]

1395. HMR_8076
   2 HCO3- [cytosol] + Na+ [cytosol] -> 2 HCO3- [extracellular] + Na+ [extracellular]
   Genes: SLC4A7 or SLC4A4 or SLC4A9 or SLC4A5

1396. HMR_8077
   3 HCO3- [cytosol] + Na+ [cytosol] -> 3 HCO3- [extracellular] + Na+ [extracellular]
   Genes: SLC4A7 or SLC4A4 or SLC4A9 or SLC4A5

1397. HMR_8551
   HCO3- [cytosol] + leukotriene C4 [extracellular] -> HCO3- [extracellular] + leukotriene C4 [cytosol]
   Genes: SLCO1B3 or SLCO1B1

1398. HMR_1082
   leukotriene C4 [cytosol] -> leukotriene C4 [extracellular]
   Genes: ABCC1

1399. Leukotriene Transport by ABCa8
   ATP [cytosol] + H2O [cytosol] + leukotriene C4 [extracellular] -> ADP [cytosol] + H+ [cytosol] + leukotriene C4 [cytosol] + Pi [cytosol]
   Genes: ABCA8

1400. HMR_8635
   bilirubin [extracellular] + HCO3- [cytosol] -> bilirubin [cytosol] + HCO3- [extracellular]
   Genes: SLCO1B1

1401. HMR_8659
   cholate [extracellular] + HCO3- [cytosol] -> cholate [cytosol] + HCO3- [extracellular]
   Genes: SLCO1A2 or SLCO1B3 or SLCO1B1

1402. HMR_1850
   cholate [cytosol] -> cholate [endoplasmic reticulum]

1403. (reversible)
   cholate [endoplasmic reticulum] -> cholate [cytosol]

1404. HMR_8658
   ATP [cytosol] + cholate [cytosol] + H2O [cytosol] -> ADP [cytosol] + cholate [extracellular] + H+ [cytosol] + Pi [cytosol]
   Genes: ABCB11 or ABCC3

1405. HMR_8660
   cholate [extracellular] + 2 Na+ [extracellular] -> cholate [cytosol] + 2 Na+ [cytosol]
   Genes: SLC10A1 or SLC10A2

1406. HMR_8879
   glycocholate [extracellular] + HCO3- [cytosol] -> glycocholate [cytosol] + HCO3- [extracellular]
   Genes: SLCO1A2 or SLCO1B3 or SLCO1B1

1407. HMR_1852
   glycocholate [cytosol] + lepidimoide [cytosol] -> glycocholate [extracellular] + lepidimoide [extracellular]
   Genes: SLC10A1

1408. Bile Acid Intracellular Transport, EC 2.4.1.88
   glycocholate [extracellular] -> glycocholate [cytosol]

1409. Bile Acid Intracellular Transport (reversible), EC 2.4.1.88
   glycocholate [cytosol] -> glycocholate [extracellular]

1410. (reversible)
   glycocholate [extracellular] + lepidimoide [extracellular] -> glycocholate [cytosol] + lepidimoide [cytosol]
   Genes: SLC10A1

1411. Bile Acid Intracellular Transport (reversible)
   glycocholate [cytosol] -> glycocholate [peroxisome]

1412. Bile Acid Intracellular Transport
   glycocholate [peroxisome] -> glycocholate [cytosol]

1413. HMR_1859
   glycochenodeoxycholate [cytosol] + lepidimoide [cytosol] -> glycochenodeoxycholate [extracellular] + lepidimoide [extracellular]

1414. Bile Acid Intracellular Transport, EC 1.14.19.1
   glycochenodeoxycholate [extracellular] -> glycochenodeoxycholate [cytosol]

1415. Bile Acid Intracellular Transport (reversible), EC 1.14.19.1
   glycochenodeoxycholate [cytosol] -> glycochenodeoxycholate [extracellular]

1416. (reversible)
   glycochenodeoxycholate [extracellular] + lepidimoide [extracellular] -> glycochenodeoxycholate [cytosol] + lepidimoide [cytosol]

1417. Bile Acid Intracellular Transport (reversible), EC 1.14.19.1
   glycochenodeoxycholate [cytosol] -> glycochenodeoxycholate [peroxisome]

1418. Bile Acid Intracellular Transport, EC 1.14.19.1
   glycochenodeoxycholate [peroxisome] -> glycochenodeoxycholate [cytosol]

1419. HMR_8932
   HCO3- [cytosol] + prostaglandin D2 [extracellular] -> HCO3- [extracellular] + prostaglandin D2 [cytosol]
   Genes: SLCO2A1

1420. HMR 1331
   prostaglandin D2 [cytosol] -> prostaglandin D2 [endoplasmic reticulum]

1421. (reversible)
   prostaglandin D2 [endoplasmic reticulum] -> prostaglandin D2 [cytosol]

1422. HMR_8933
   HCO3- [cytosol] + prostaglandin E1 [extracellular] -> HCO3- [extracellular] + prostaglandin E1 [cytosol]
   Genes: SLCO2A1

1423. HMR_8934
   ATP [cytosol] + H2O [cytosol] + prostaglandin E1 [cytosol] -> ADP [cytosol] + H+ [cytosol] + Pi [cytosol] + prostaglandin E1 [extracellular]
   Genes: ABCC4

1424. HMR_6268
   prostaglandin E1 [extracellular] -> prostaglandin E1 [cytosol]
   Genes: SLCO2A1 or SLCO3A1

1425. HMR_8936
   HCO3- [cytosol] + prostaglandin H2 [extracellular] -> HCO3- [extracellular] + prostaglandin H2 [cytosol]
   Genes: SLCO2A1

1426. HMR_6273
   prostaglandin H2 [cytosol] -> prostaglandin H2 [extracellular]
   Genes: SLC22A10

1427. (reversible)
   prostaglandin H2 [extracellular] -> prostaglandin H2 [cytosol]
   Genes: SLC22A10

1428. HMR 1311
   prostaglandin H2 [cytosol] -> prostaglandin H2 [endoplasmic reticulum]

1429. (reversible)
   prostaglandin H2 [endoplasmic reticulum] -> prostaglandin H2 [cytosol]

1430. HMR_8937
   HCO3- [cytosol] + prostaglandin I2 [extracellular] -> HCO3- [extracellular] + prostaglandin I2 [cytosol]

1431. HMR_6274
   prostaglandin I2 [cytosol] -> prostaglandin I2 [extracellular]
   Genes: SLC22A10

1432. (reversible)
   prostaglandin I2 [extracellular] -> prostaglandin I2 [cytosol]
   Genes: SLC22A10

1433. HMR_1309
   prostaglandin I2 [cytosol] -> prostaglandin I2 [endoplasmic reticulum]

1434. (reversible)
   prostaglandin I2 [endoplasmic reticulum] -> prostaglandin I2 [cytosol]

1435. Formation of Prostaglandin I2
   prostaglandin I2 -> 15-Keto-Prostaglandin F2A  (cytosol)

1436. Transport of 15-Keto-Prostaglandin F2A, Lactate Antiport, EC 3.1.1.4
   L-lactate [extracellular] + 15-Keto-Prostaglandin F2A [cytosol] -> L-lactate [cytosol] + 15-Keto-Prostaglandin F2A [extracellular]

1437. Transport of 15-Keto-Prostaglandin F2A, Lactate Antiport (reversible), EC 3.1.1.4
   L-lactate [cytosol] + 15-Keto-Prostaglandin F2A [extracellular] -> L-lactate [extracellular] + 15-Keto-Prostaglandin F2A [cytosol]

1438. Formation of Prostaglandin I2 (reversible)
   15-Keto-Prostaglandin F2A -> prostaglandin I2  (cytosol)

1439. HMR_5998
   H+ [extracellular] + L-lactate [extracellular] -> H+ [cytosol] + L-lactate [cytosol]
   Genes: SLC16A8 or SLC16A6 or SLC16A7 or SLC16A3 or SLC16A1 or SLC16A4 or SLC16A5

1440. HMR_6018
   L-lactate [cytosol] + pyruvate [extracellular] -> L-lactate [extracellular] + pyruvate [cytosol]
   Genes: SLC16A8 or SLC16A6 or SLC16A7 or SLC16A3 or SLC16A1 or SLC16A4 or SLC16A5

1441. HMR_8515
   L-lactate [extracellular] + Na+ [extracellular] -> L-lactate [cytosol] + Na+ [cytosol]
   Genes: SLC5A8

1442. HMR_6042
   L-lactate [cytosol] + propanoate [extracellular] -> L-lactate [extracellular] + propanoate [cytosol]
   Genes: SLC16A8 or SLC16A6 or SLC16A7 or SLC16A3 or SLC16A1 or SLC16A4 or SLC16A5

1443. Transport of Prostaglandin A2, Lactate Antiport
   L-lactate [extracellular] + prostaglandin A2 [cytosol] -> L-lactate [cytosol] + prostaglandin A2 [extracellular]

1444. HMR_6049
   L-lactate [cytosol] + retinoate [extracellular] -> L-lactate [extracellular] + retinoate [cytosol]
   Genes: SLC16A8 or SLC16A6 or SLC16A7 or SLC16A3 or SLC16A1 or SLC16A4 or SLC16A5